L-leucine biosynthesis in Mycolicibacterium chlorophenolicum

Class: Amino-acid biosynthesis. Proteins placed by automatic annotation (unreviewed entries).

Sub-pathway: L-leucine from 3-methyl-2-oxobutanoate
Step 1 of 4: 2-isopropylmalate synthase (EC 2.3.3.13). Genes: leuA (MCHLDSM_04861, A0A0J6VKI5)
  3-methyl-2-oxobutanoate + acetyl-CoA + H2O = (2S)-2-isopropylmalate + CoA + H(+) [RHEA:21524]
Step 2 of 4: 3-isopropylmalate dehydratase (EC 4.2.1.33). Genes: leuC (MCHLDSM_02500, A0A0J6WAA3), leuD (MCHLDSM_02499, A0A0J6Z1M6)
  (2R,3S)-3-isopropylmalate = (2S)-2-isopropylmalate [RHEA:32287]
Step 3 of 4: 3-isopropylmalate dehydrogenase (EC 1.1.1.85). Genes: leuB (MCHLDSM_02508, A0A0J6WAA7)
  (2R,3S)-3-isopropylmalate + NAD(+) = 4-methyl-2-oxopentanoate + CO2 + NADH [RHEA:32271]
Step 4 of 4: branched-chain-amino-acid transaminase (EC 2.6.1.42). Genes: ilvE_1 (MCHLDSM_03229, A0A0J6W027)
  L-leucine + 2-oxoglutarate = 4-methyl-2-oxopentanoate + L-glutamate [RHEA:18321]
  L-isoleucine + 2-oxoglutarate = (S)-3-methyl-2-oxopentanoate + L-glutamate [RHEA:24801]
  L-valine + 2-oxoglutarate = 3-methyl-2-oxobutanoate + L-glutamate [RHEA:24813]
